NAD(+) biosynthesis in Jannaschia seohaensis

Class: Cofactor biosynthesis. Proteins placed by automatic annotation (unreviewed entries).

Sub-pathway: iminoaspartate from L-aspartate (dehydrogenase route)
Step 1 of 1: aspartate dehydrogenase (EC 1.4.1.21). Genes: nadX (BCF38_10780, A0A2Y9AV68)
  L-aspartate + NADP(+) + H2O = oxaloacetate + NH4(+) + NADPH + H(+) [RHEA:11784]
  L-aspartate + NAD(+) + H2O = oxaloacetate + NH4(+) + NADH + H(+) [RHEA:11788]

Sub-pathway: nicotinate D-ribonucleotide from nicotinate
Step 1 of 1: nicotinate phosphoribosyltransferase (EC 6.3.4.21). Genes: pncB (BCF38_101813, A0A2Y9A800)
  5-phospho-alpha-D-ribose 1-diphosphate + nicotinate + ATP + H2O = nicotinate beta-D-ribonucleotide + ADP + phosphate + diphosphate [RHEA:36163]

Sub-pathway: deamido-NAD(+) from nicotinate D-ribonucleotide
Step 1 of 1: nicotinate-nucleotide adenylyltransferase (EC 2.7.7.18). Genes: nadD (BCF38_10611, A0A2Y9ASV7)
  nicotinate beta-D-ribonucleotide + ATP + H(+) = deamido-NAD(+) + diphosphate [RHEA:22860]

Sub-pathway: NAD(+) from deamido-NAD(+) (L-Gln route)
Step 1 of 1: NAD(+) synthase (glutamine-hydrolyzing) (EC 6.3.5.1). Genes: nadE (BCF38_10799, A0A2Y9AVD5)
  deamido-NAD(+) + L-glutamine + ATP + H2O = L-glutamate + AMP + diphosphate + NAD(+) + H(+) [RHEA:24384]

Sub-pathway: quinolinate from L-kynurenine
Step 2 of 3: kynureninase (EC 3.7.1.3). Genes: BCF38_105218 (A0A2Y9ARQ7)
  L-kynurenine + H2O = anthranilate + L-alanine + H(+) [RHEA:16813]
  3-hydroxy-L-kynurenine + H2O = 3-hydroxyanthranilate + L-alanine + H(+) [RHEA:25143]
Step 3 of 3: 3-hydroxyanthranilate 3,4-dioxygenase (EC 1.13.11.6). Genes: nbaC (BCF38_10777, A0A2Y9AV77)
  3-hydroxyanthranilate + O2 = (2Z,4Z)-2-amino-3-carboxymuconate 6-semialdehyde [RHEA:17953]
